Sphingolipid metabolism - Mycolicibacterium crocinum
KEGG pathway mcro00600
Organism: Mycolicibacterium crocinum (Prokaryotes > Bacteria > Actinomycetota > Mycolicibacterium)
Derived from the reference map by orthology, which does not show that the pathway is active here.
Class: Metabolism > Lipid metabolism

[Reactions]
  Digalactosylceramide => Galactosylceramide. Digalactosylceramide + H2O <=> Galactosylceramide + D-Galactose (R04019, EC 3.2.1.22). Catalysed by alpha-galactosidase: melA (MI149_15295).
  alpha-D-Galactosyl-(1->4)-beta-D-galactosyl-(1->4)-beta-D-glucosyl-(1<->1)-ceramide => Lactosylceramide. alpha-D-Galactosyl-(1->4)-beta-D-galactosyl-(1->4)-beta-D-glucosyl-(1<->1)-ceramide + H2O <=> D-Galactose + Lactosylceramide (R03618, EC 3.2.1.22). Catalysed by alpha-galactosidase: melA.

[Compounds on the reference map, across all species]
L-Serine; Palmitoyl-CoA; N-Acylsphingosine; Sphingosine; Ethanolamine phosphate; Sphingomyelin; Sphinganine; Sphinganine 1-phosphate; Glucosylceramide; Lactosylceramide; Psychosine; Galactosylceramide; 3-Dehydrosphinganine; Ceramide 1-phosphate; D-Glucosylsphingosine; Globoside; Lactosylceramide sulfate; Sphingosyl-phosphocholine; GM3; alpha-D-Galactosyl-(1->4)-beta-D-galactosyl-(1->4)-beta-D-glucosyl-(1<->1)-ceramide; N-Acetyl-D-galactosaminyl-(N-acetylneuraminyl)-D-galactosyl-D-glucosylceramide; D-Galactosyl-N-acetyl-D-galactosaminyl-(N-acetylneuraminyl)-D-galactosyl-D-glucosylceramide; Ceramide 2-aminoethylphosphonate; Ceramide phosphoethanolamine; Sphingosine 1-phosphate; Sulfatide; Digalactosylceramide; Digalactosylceramide sulfate; GM4; GA2; GA1; Dihydroceramide; Phytosphingosine; Phytoceramide; Gangliotriaosylceramide-II3 sulfate

[Related pathways]
  Glycine, serine and threonine metabolism
